Pectin degradation in Mucilaginibacter gotjawali

Class: Glycan metabolism. Proteins placed by automatic annotation (unreviewed entries).

Sub-pathway: 2-dehydro-3-deoxy-D-gluconate from pectin
Step 4 of 5: 5-dehydro-4-deoxy-D-glucuronate isomerase (EC 5.3.1.17). Genes: kduI (MgSA37_02537, A0A0X8X2D9)
  5-dehydro-4-deoxy-D-glucuronate = 3-deoxy-D-glycero-2,5-hexodiulosonate [RHEA:23896]

Not placed at a step:
Other members. Genes: kduI (FHS11_000496, A0A839S9Q5)
